L-histidine biosynthesis in Simiduia agarivorans SA1 = DSM 21679

Class: Amino-acid biosynthesis. Proteins placed by automatic annotation (unreviewed entries).

Sub-pathway: L-histidine from 5-phospho-alpha-D-ribose 1-diphosphate
Step 1 of 9: ATP phosphoribosyltransferase (EC 2.4.2.17). Genes: hisG (M5M_17600, K4KRA7)
  1-(5-phospho-beta-D-ribosyl)-ATP + diphosphate = 5-phospho-alpha-D-ribose 1-diphosphate + ATP [RHEA:18473]
Step 2 of 9: phosphoribosyl-ATP diphosphatase (EC 3.6.1.31). Genes: hisE (M5M_14630, K4L1K9)
  1-(5-phospho-beta-D-ribosyl)-ATP + H2O = 1-(5-phospho-beta-D-ribosyl)-5'-AMP + diphosphate + H(+) [RHEA:22828]
Step 3 of 9: phosphoribosyl-AMP cyclohydrolase (EC 3.5.4.19); phosphoribosyl-ATP diphosphatase (EC 3.6.1.31). Genes: hisI (M5M_14635, K4KPL0)
  1-(5-phospho-beta-D-ribosyl)-5'-AMP + H2O = 1-(5-phospho-beta-D-ribosyl)-5-[(5-phospho-beta-D-ribosylamino)methylideneamino]imidazole-4-carboxamide [RHEA:20049]
  1-(5-phospho-beta-D-ribosyl)-ATP + H2O = 1-(5-phospho-beta-D-ribosyl)-5'-AMP + diphosphate + H(+) [RHEA:22828]
Step 4 of 9: 1-(5-phosphoribosyl)-5-[(5-phosphoribosylamino)methylideneamino]imidazole-4-carboxamide isomerase (EC 5.3.1.16). Genes: hisA (M5M_14285, K4KPE8)
  1-(5-phospho-beta-D-ribosyl)-5-[(5-phospho-beta-D-ribosylamino)methylideneamino]imidazole-4-carboxamide = 5-[(5-phospho-1-deoxy-D-ribulos-1-ylimino)methylamino]-1-(5-phospho-beta-D-ribosyl)imidazole-4-carboxamide [RHEA:15469]
Step 5 of 9: imidazole glycerol-phosphate synthase (EC 4.3.2.10). Genes: hisF (M5M_14290, K4KLF3)
  5-[(5-phospho-1-deoxy-D-ribulos-1-ylimino)methylamino]-1-(5-phospho-beta-D-ribosyl)imidazole-4-carboxamide + L-glutamine = D-erythro-1-(imidazol-4-yl)glycerol 3-phosphate + 5-amino-1-(5-phospho-beta-D-ribosyl)imidazole-4-carboxamide + L-glutamate + H(+) [RHEA:24793]
Step 5 of 9: imidazole glycerol-phosphate synthase (EC 4.3.2.10); glutaminase (EC 3.5.1.2). Genes: hisH (M5M_14280, K4L1E0)
  5-[(5-phospho-1-deoxy-D-ribulos-1-ylimino)methylamino]-1-(5-phospho-beta-D-ribosyl)imidazole-4-carboxamide + L-glutamine = D-erythro-1-(imidazol-4-yl)glycerol 3-phosphate + 5-amino-1-(5-phospho-beta-D-ribosyl)imidazole-4-carboxamide + L-glutamate + H(+) [RHEA:24793]
  L-glutamine + H2O = L-glutamate + NH4(+) [RHEA:15889]
Step 6 of 9: imidazoleglycerol-phosphate dehydratase (EC 4.2.1.19). Genes: hisB (M5M_14275, K4KLS3)
  D-erythro-1-(imidazol-4-yl)glycerol 3-phosphate = 3-(imidazol-4-yl)-2-oxopropyl phosphate + H2O [RHEA:11040]
Step 7 of 9: histidinol-phosphate transaminase (EC 2.6.1.9). Genes: hisC (M5M_17230, K4KNF3)
  L-histidinol phosphate + 2-oxoglutarate = 3-(imidazol-4-yl)-2-oxopropyl phosphate + L-glutamate [RHEA:23744]
Step 9 of 9: histidinol dehydrogenase (EC 1.1.1.23). Genes: hisD (M5M_17605, K4KNC3)
  L-histidinol + 2 NAD(+) + H2O = L-histidine + 2 NADH + 3 H(+) [RHEA:20641]

Not placed at a step:
Other members. Genes: hisZ (M5M_15375, K4L230)
